# Glycine, serine and threonine metabolism - Microlunatus elymi
KEGG pathway mik00260
Organism: Microlunatus elymi (Prokaryotes > Bacteria > Actinomycetota > Microlunatus)
The steps and any description are KEGG's general ones. This genome's genes are matched to them by orthology.
Only part of this genome's gene assignments is listed here.
Class: Metabolism > Amino acid metabolism

[Serine biosynthesis, glycerate-3P => serine (module M00020, complete in this genome)]
Step 1: 3-Phospho-D-glycerate <=> 3-Phosphonooxypyruvate. 3-Phospho-D-glycerate + NAD+ <=> 3-Phosphonooxypyruvate + NADH + H+ (R01513, EC 1.1.1.95). Catalysed by D-3-phosphoglycerate dehydrogenase / 2-oxoglutarate reductase: serA (FOE78_11760).
Step 2: 3-Phosphonooxypyruvate <=> O-Phospho-L-serine. O-Phospho-L-serine + 2-Oxoglutarate <=> 3-Phosphonooxypyruvate + L-Glutamate (R04173, EC 2.6.1.52). Catalysed by phosphoserine aminotransferase: FOE78_21065.
Step 3: O-Phospho-L-serine => L-Serine. O-Phospho-L-serine + H2O <=> L-Serine + Orthophosphate (R00582, EC 3.1.3.3). Catalysed by phosphoserine phosphatase: serB (FOE78_11475).

[Glycine cleavage system (module M00621, complete in this genome)]
Step 1: Glycine + Lipoylprotein <=> [Protein]-S8-aminomethyldihydrolipoyllysine + CO2 (R03425, EC 1.4.4.2). Catalysed by glycine cleavage system P protein (glycine dehydrogenase): gcvP (FOE78_12915).
Step 2: [Protein]-S8-aminomethyldihydrolipoyllysine + Tetrahydrofolate <=> Dihydrolipoylprotein + 5,10-Methylenetetrahydrofolate + Ammonia (R04125, EC 2.1.2.10). Catalysed by glycine cleavage system T protein (aminomethyltransferase): gcvT (FOE78_18765).
Step 3: Dihydrolipoylprotein => Lipoylprotein. Dihydrolipoylprotein + NAD+ <=> Lipoylprotein + NADH + H+ (R03815, EC 1.8.1.4). Catalysed by dihydrolipoyl dehydrogenase: lpdA (FOE78_13855), lpdA (FOE78_18780).
Step 4: From the substrate of step 2: Glycine + Tetrahydrofolate => Ammonia + 5,10-Methylenetetrahydrofolate. Glycine + Tetrahydrofolate + NAD+ <=> 5,10-Methylenetetrahydrofolate + Ammonia + CO2 + NADH + H+ (R01221, EC 1.4.1.27). Catalysed by glycine cleavage system P protein (glycine dehydrogenase): gcvP; dihydrolipoyl dehydrogenase: lpdA; glycine cleavage system T protein (aminomethyltransferase): gcvT; glycine cleavage system H protein: gcvH (FOE78_12885).

[Further reactions]
  L-Homoserine => O-Phospho-L-homoserine. ATP + L-Homoserine <=> ADP + O-Phospho-L-homoserine (R01771, EC 2.7.1.39). Catalysed by homoserine kinase: FOE78_15040.
  Sarcosine => Glycine. Sarcosine + H2O + Oxygen <=> Glycine + Formaldehyde + Hydrogen peroxide (R00610, EC 1.5.3.1). Catalysed by sarcosine oxidase: solA (FOE78_18980).
  Glycine <=> L-Serine. 5,10-Methylenetetrahydrofolate + Glycine + H2O <=> Tetrahydrofolate + L-Serine (R00945, EC 2.1.2.1). Catalysed by glycine hydroxymethyltransferase: FOE78_21730.
  L-Serine => L-Tryptophan. L-Serine + Indoleglycerol phosphate <=> L-Tryptophan + D-Glyceraldehyde 3-phosphate + H2O (R02722, EC 4.2.1.20). Catalysed by tryptophan synthase beta chain: trpB (FOE78_14525).
  D-Glycerate => 2-Phospho-D-glycerate. D-Glycerate + ATP <=> 2-Phospho-D-glycerate + ADP (R08572, EC 2.7.1.165). Catalysed by glycerate 2-kinase: FOE78_12315.
  2-Phospho-D-glycerate <=> 3-Phospho-D-glycerate (R01518, EC 5.4.2.11). Catalysed by 2,3-bisphosphoglycerate-dependent phosphoglycerate mutase: FOE78_21880.

[Modules complete in this genome]
  Serine biosynthesis, glycerate-3P => serine (M00020)
  Glycine cleavage system (M00621)
